Nucleotide Salvage Pathway in Desulfuromonas acetexigens
Subsystem of EMBL GEMs Desulfuromonas acetexigens, a genome-scale metabolic model of Desulfuromonas acetexigens. It holds 71 reactions and 43 genes.
The model file names no subsystems; reactions are grouped by the subsystem or pathway that their identifiers have in BiGG, VMH, KEGG or MetaCyc, so a group may be only a fragment of its pathway.

1. Adenylate kinase, EC 2.7.4.3
   AMP + ATP <-> 2 ADP  (cytosol)
   Genes: WP_092054095.1

2. Adentylate kinase (GTP), EC 2.7.4.4
   AMP + GTP <-> ADP + GDP  (cytosol)
   Genes: WP_092054095.1

3. Adenosine kinase, EC 2.7.1.74
   Adenosine + ATP -> ADP + AMP + H+  (cytosol)
   Genes: WP_092053603.1 or WP_092054095.1

4. Ap4A synthetase, EC 2.7.7
   2 ATP + H+ -> P1,P4-Bis(5'-adenosyl) tetraphosphate + Diphosphate  (cytosol)
   Genes: WP_092058446.1

5. Ap4A hydrolase, EC 3.6.1.41
   P1,P4-Bis(5'-adenosyl) tetraphosphate + H2O -> 2 ADP + 2 H+  (cytosol)
   Genes: WP_092056893.1

6. ATP amine hydrolysis (spontaneous), EC 3.5.4.18
   ATP + H+ + H2O -> ITP + Ammonium  (cytosol)
   Genes: none (spontaneous)

7. Adentylate kinase (ITP)
   AMP + ITP <-> ADP + IDP  (cytosol)
   Genes: WP_092054095.1

8. Nucleoside-triphosphatase (ITP), EC 3.6.1.5
   H2O + ITP -> H+ + IDP + Phosphate  (cytosol)
   Genes: WP_092054410.1

9. Nucleoside triphosphate pyrophosphorylase (itp), EC 3.6.1.8
   H2O + ITP -> H+ + IMP + Diphosphate  (cytosol)
   Genes: WP_092056812.1

10. Cytosine deaminase, EC 3.5.4.1
   Cytosine + H+ + H2O -> Ammonium + Uracil  (cytosol)
   Genes: WP_092058125.1

11. Deoxyuridine phosphorylase, EC 2.4.2.4
   Deoxyuridine + Phosphate <-> 2-Deoxy-D-ribose 1-phosphate + Uracil  (cytosol)
   Genes: WP_092053592.1

12. Purine-nucleoside phosphorylase (Deoxyadenosine), EC 2.4.2.1
   Deoxyadenosine + Phosphate <-> 2-Deoxy-D-ribose 1-phosphate + Adenine  (cytosol)
   Genes: WP_092053592.1

13. Purine-nucleoside phosphorylase (Deoxyguanosine), EC 2.4.2.4
   Deoxyguanosine + Phosphate <-> 2-Deoxy-D-ribose 1-phosphate + Guanine  (cytosol)
   Genes: WP_092053592.1

14. Purine-nucleoside phosphorylase (Deoxyinosine), EC 2.4.2.4
   Deoxyinosine + Phosphate <-> 2-Deoxy-D-ribose 1-phosphate + Hypoxanthine  (cytosol)
   Genes: WP_092053592.1

15. Hypoxanthine phosphoribosyltransferase (Hypoxanthine), EC 2.4.2.8
   Hypoxanthine + 5-Phospho-alpha-D-ribose 1-diphosphate -> IMP + Diphosphate  (cytosol)
   Genes: WP_092054039.1

16. Purine-nucleoside phosphorylase (Inosine), EC 2.4.2.15
   Inosine + Phosphate <-> Hypoxanthine + Alpha-D-Ribose 1-phosphate  (cytosol)
   Genes: WP_092053592.1

17. Purine-nucleoside phosphorylase (Adenosine), EC 2.4.2.1
   Adenosine + Phosphate <-> Adenine + Alpha-D-Ribose 1-phosphate  (cytosol)
   Genes: WP_092053592.1

18. Adenine phosphoribosyltransferase, EC 2.4.2.8
   Adenine + 5-Phospho-alpha-D-ribose 1-diphosphate -> AMP + Diphosphate  (cytosol)
   Genes: WP_092052646.1

19. Purine-nucleoside phosphorylase (Guanosine), EC 2.4.2.15
   Guanosine + Phosphate <-> Guanine + Alpha-D-Ribose 1-phosphate  (cytosol)
   Genes: WP_092053592.1

20. Guanine phosphoribosyltransferase, EC 2.4.2.8
   Guanine + 5-Phospho-alpha-D-ribose 1-diphosphate -> GMP + Diphosphate  (cytosol)
   Genes: WP_092054039.1

21. Guanylate kinase (GMP:ATP), EC 2.7.4.8
   ATP + GMP <-> ADP + GDP  (cytosol)
   Genes: WP_092052514.1

22. Purine-nucleoside phosphorylase (Xanthosine), EC 2.4.2.1
   Phosphate + Xanthosine <-> Alpha-D-Ribose 1-phosphate + Xanthine  (cytosol)
   Genes: WP_092053592.1

23. Uracil phosphoribosyltransferase, EC 2.4.2.9
   5-Phospho-alpha-D-ribose 1-diphosphate + Uracil -> Diphosphate + UMP  (cytosol)
   Genes: WP_092052686.1

24. 5'-nucleotidase (UMP), EC 3.1.3.5
   H2O + UMP -> Phosphate + Uridine  (cytosol)
   Genes: WP_092057824.1

25. Uridine kinase (GTP:Uridine), EC 2.7.1.48
   GTP + Uridine -> GDP + H+ + UMP  (cytosol)

26. UMP kinase, EC 2.7.4.4
   ATP + UMP <-> ADP + UDP  (cytosol)
   Genes: WP_092053226.1

27. Cytidylate kinase (CMP), EC 2.7.4.25
   ATP + CMP <-> ADP + CDP  (cytosol)
   Genes: WP_092052381.1

28. Nucleoside-diphosphate kinase (ATP:CDP), EC 2.7.4.6
   ATP + CDP <-> ADP + CTP  (cytosol)
   Genes: WP_092053609.1

29. Nucleoside-triphosphatase (CTP), EC 3.6.1.5
   CTP + H2O -> CDP + H+ + Phosphate  (cytosol)
   Genes: WP_092054410.1

30. Ribonucleoside-diphosphate reductase (CDP), EC 1.17.4.1
   CDP + Reduced thioredoxin -> DCDP + H2O + Oxidized thioredoxin  (cytosol)
   Genes: WP_092056648.1 or WP_092057632.1

31. Cytidylate kinase (dCMP), EC 2.7.4.25
   ATP + DCMP <-> ADP + DCDP  (cytosol)
   Genes: WP_092052381.1

32. Nucleoside-diphosphate kinase (ATP:dCDP), EC 2.7.4.6
   ATP + DCDP <-> ADP + DCTP  (cytosol)
   Genes: WP_092053609.1

33. Nucleoside triphosphate pyrophosphorylase (dctp), EC 3.6.1.65
   DCTP + H2O -> DCMP + H+ + Diphosphate  (cytosol)
   Genes: WP_092056812.1

34. Nucleoside triphosphate pyrophosphorylase (ctp), EC 3.6.1.8
   CTP + H2O -> CMP + H+ + Diphosphate  (cytosol)
   Genes: WP_092056812.1

35. Ribonucleoside triphosphate reductase  CTP, EC 1.17.4.2
   CTP + Reduced thioredoxin -> DCTP + H2O + Oxidized thioredoxin  (cytosol)
   Genes: WP_092057468.1

36. Diguanylate cyclase
   2 GTP -> 2 Diphosphate + Cyclic diguanosine monophosphate  (cytosol)
   Genes: WP_092052324.1 or WP_092052339.1 or WP_092053511.1 or WP_092053656.1 or WP_092053729.1 or WP_092054646.1 or WP_092055700.1 or WP_092056646.1 or WP_092057072.1 or WP_092057460.1 or WP_092057528.1 or WP_092057897.1 or WP_092058005.1 or WP_092058253.1

37. GTP diphosphohydrolase, EC 3.6.1.5
   GTP + 2 H2O -> GMP + 2 H+ + 2 Phosphate  (cytosol)
   Genes: WP_092057136.1

38. GTP amine hydrolysis (spontaneous)
   GTP + H+ + H2O -> Ammonium + XTP  (cytosol)
   Genes: none (spontaneous)

39. Nucleoside triphosphate pyrophosphorylase (xtp), EC 3.6.1.66
   H2O + XTP -> H+ + Diphosphate + Xanthosine 5'-phosphate  (cytosol)
   Genes: WP_092052160.1

40. Linear diguanylate phosphodiesterase
   H2O + 5-Phosphoguanylyl(3->5)guanosine -> 2 GMP + H+  (cytosol)

41. Nucleoside-diphosphate kinase (ATP:GDP), EC 2.7.4.6
   ATP + GDP <-> ADP + GTP  (cytosol)
   Genes: WP_092053609.1

42. Nucleoside-diphosphate kinase (ATP:UDP), EC 2.7.4.6
   ATP + UDP <-> ADP + UTP  (cytosol)
   Genes: WP_092053609.1

43. Nucleoside triphosphate pyrophosphorylase (utp), EC 3.6.1.8
   H2O + UTP -> H+ + Diphosphate + UMP  (cytosol)
   Genes: WP_092056812.1

44. Ribonucleoside triphosphate reductase  UTP, EC 1.17.4.2
   Reduced thioredoxin + UTP -> DUTP + H2O + Oxidized thioredoxin  (cytosol)
   Genes: WP_092057468.1

45. DUTP diphosphatase, EC 3.6.1.23
   DUTP + H2O -> DUMP + H+ + Diphosphate  (cytosol)
   Genes: WP_092053189.1 or WP_092056812.1

46. Thymidylate synthase, EC 2.1.1.45
   DUMP + 5,10-Methylenetetrahydrofolate -> 7,8-Dihydrofolate + DTMP  (cytosol)
   Genes: WP_092053994.1 or WP_092056392.1

47. DTMP kinase, EC 2.7.4.9
   ATP + DTMP <-> ADP + DTDP  (cytosol)
   Genes: WP_092052842.1

48. Nucleoside-diphosphate kinase (ATP:dTDP), EC 2.7.4.6
   ATP + DTDP <-> ADP + DTTP  (cytosol)
   Genes: WP_092053609.1

49. Nucleoside triphosphate pyrophosphorylase (dttp), EC 3.6.1.19
   DTTP + H2O -> DTMP + H+ + Diphosphate  (cytosol)
   Genes: WP_092056812.1

50. Nucleoside-diphosphate kinase (ATP:dUDP), EC 2.7.4.6
   ATP + DUDP <-> ADP + DUTP  (cytosol)
   Genes: WP_092053609.1

51. Nicotinate-nucleotide adenylyltransferase, EC 2.7.7.18
   ATP + H+ + Nicotinate D-ribonucleotide <-> Deamino-NAD+ + Diphosphate  (cytosol)
   Genes: WP_092053882.1

52. 5'-nucleotidase (CMP), EC 3.1.3.91
   CMP + H2O -> Cytidine + Phosphate  (cytosol)
   Genes: WP_092057824.1

53. Cytidine kinase (GTP), EC 2.7.1.48
   Cytidine + GTP -> CMP + GDP + H+  (cytosol)

54. Nucleoside-triphosphatase (GTP), EC 3.6.5.6
   GTP + H2O -> GDP + H+ + Phosphate  (cytosol)
   Genes: WP_092054410.1

55. Nucleoside triphosphate pyrophosphorylase (gtp), EC 3.6.1.8
   GTP + H2O -> GMP + H+ + Diphosphate  (cytosol)
   Genes: WP_092054589.1 or WP_092056812.1

56. Nucleoside triphosphate pyrophosphorylase (atp), EC 3.6.1.8
   ATP + H2O -> AMP + H+ + Diphosphate  (cytosol)
   Genes: WP_092056812.1

57. Ribonucleoside-diphosphate reductase (ADP), EC 1.17.4.1
   ADP + Reduced thioredoxin -> DADP + H2O + Oxidized thioredoxin  (cytosol)
   Genes: WP_092056648.1 or WP_092057632.1

58. Deoxyadenylate kinase, EC 2.7.4.3
   ATP + DAMP <-> ADP + DADP  (cytosol)
   Genes: WP_092052810.1 or WP_092054095.1

59. Nucleoside-diphosphate kinase (ATP:dADP), EC 2.7.4.6
   ATP + DADP <-> ADP + DATP  (cytosol)
   Genes: WP_092053609.1

60. DATP amine hydrolysis (spontaneous)
   DATP + H+ + H2O -> DITP + Ammonium  (cytosol)
   Genes: none (spontaneous)

61. Nucleoside triphosphate pyrophosphorylase (ditp), EC 3.6.1.66
   DITP + H2O -> DIMP + H+ + Diphosphate  (cytosol)
   Genes: WP_092052160.1 or WP_092056812.1

62. 5'-nucleotidase (dIMP)
   DIMP + H2O -> Deoxyinosine + Phosphate  (cytosol)

63. Nucleoside triphosphate pyrophosphorylase (datp), EC 3.6.1.19
   DATP + H2O -> DAMP + H+ + Diphosphate  (cytosol)
   Genes: WP_092056812.1

64. Ribonucleoside-diphosphate reductase (GDP), EC 1.17.4.1
   GDP + Reduced thioredoxin -> DGDP + H2O + Oxidized thioredoxin  (cytosol)
   Genes: WP_092056648.1 or WP_092057632.1

65. Deoxyguanylate kinase (dGMP:ATP), EC 2.7.4.8
   ATP + DGMP <-> ADP + DGDP  (cytosol)
   Genes: WP_092052514.1

66. Nucleoside-diphosphate kinase (ATP:dGDP), EC 2.7.4.6
   ATP + DGDP <-> ADP + DGTP  (cytosol)
   Genes: WP_092053609.1

67. Nucleoside triphosphate pyrophosphorylase (dgtp), EC 3.6.1.19
   DGTP + H2O -> DGMP + H+ + Diphosphate  (cytosol)
   Genes: WP_092054589.1 or WP_092056812.1

68. Nucleoside triphosphate tripolyhydrolase, EC 3.1.5.1
   DGTP + H2O -> Deoxyguanosine + Inorganic triphosphate  (cytosol)
   Genes: WP_092052789.1

69. Ribonucleoside-diphosphate reductase (UDP), EC 1.17.4.1
   Reduced thioredoxin + UDP -> DUDP + H2O + Oxidized thioredoxin  (cytosol)
   Genes: WP_092056648.1 or WP_092057632.1

70. Ribonucleoside triphosphate reductase  ATP, EC 1.17.4.2
   ATP + Reduced thioredoxin -> DATP + H2O + Oxidized thioredoxin  (cytosol)
   Genes: WP_092057468.1

71. Ribonucleoside triphosphate reductase  GTP, EC 1.17.4.2
   GTP + Reduced thioredoxin -> DGTP + H2O + Oxidized thioredoxin  (cytosol)
   Genes: WP_092057468.1

Genes: WP_092054095.1, WP_092053603.1, WP_092052646.1, WP_092056893.1, WP_092058446.1, WP_092058125.1, WP_092052381.1, WP_092052810.1, WP_092052514.1, WP_092052324.1, WP_092052339.1, WP_092053511.1, WP_092053656.1, WP_092053729.1, WP_092054646.1, WP_092055700.1, WP_092056646.1, WP_092057072.1, WP_092057460.1, WP_092057528.1, WP_092057897.1, WP_092058005.1, WP_092058253.1, WP_092052842.1, WP_092053592.1, WP_092053189.1, WP_092056812.1, WP_092057136.1, WP_092054039.1, WP_092053609.1, WP_092053882.1, WP_092057824.1, WP_092054410.1, WP_092054589.1, WP_092052160.1, WP_092052789.1, WP_092056648.1, WP_092057632.1, WP_092057468.1, WP_092053994.1, WP_092056392.1, WP_092053226.1, WP_092052686.1